FAD biosynthesis in Desulfatibacillum aliphaticivorans

Class: Cofactor biosynthesis. Proteins placed by automatic annotation (unreviewed entries).

Sub-pathway: FAD from FMN
Step 1 of 1: FAD synthase (EC 2.7.7.2); riboflavin kinase (EC 2.7.1.26). Genes: Dalk_0550 (B8FHG8)
  FMN + ATP + H(+) = FAD + diphosphate [RHEA:17237]
  riboflavin + ATP = FMN + ADP + H(+) [RHEA:14357]
